One subsystem of AGORA2 Lachnospiraceae nov ERR2221111, a genome-scale metabolic model of Lachnospiraceae nov ERR2221111, version 2.01: 6 reactions and 13 genes.
Reactions are grouped by the subsystem they have in other AGORA2 strains.

1. D-alanine transaminase, EC 2.6.1.21
   2-Oxoglutarate + D-alanine ⇌ D-Glutamate + Pyruvate  (cytoplasm)
   Genes: ERR2221111.contigs.RAST.CDS.1848

2. Glutamine Synthetase, EC 6.3.1.2
   ATP + L-glutamate + Ammonium → ADP + L-glutamine + H+ + phosphate  (cytoplasm)
   Genes: ERR2221111.contigs.RAST.CDS.3231 or ERR2221111.contigs.RAST.CDS.5625

3. glutaminase, EC 1.4.1.13, 1.4.7.1, 3.5.1.2, 3.5.1.38, 4.3.3.6, 6.3.4.2, 6.3.5.2, 6.3.5.4, 6.3.5.5
   L-glutamine + H2O → L-glutamate + Ammonium  (cytoplasm)
   Genes: ERR2221111.contigs.RAST.CDS.2345

4. glutamate dehydrogenase (NAD), EC 1.4.1.4
   L-glutamate + H2O + NAD+ → 2-Oxoglutarate + H+ + NADH + Ammonium  (cytoplasm)
   Genes: ERR2221111.contigs.RAST.CDS.5521

5. glutamate dehydrogenase (NADP), EC 1.4.1.4
   L-glutamate + H2O + NADP+ ⇌ 2-Oxoglutarate + H+ + NADPH + Ammonium  (cytoplasm)
   Genes: ERR2221111.contigs.RAST.CDS.5511 or ERR2221111.contigs.RAST.CDS.5521

6. L-Glutamate:NADP+ oxidoreductase (transaminating), EC 1.4.1.13
   2 L-glutamate + NADP+ ⇌ 2-Oxoglutarate + L-glutamine + H+ + NADPH  (cytoplasm)
   Genes: (ERR2221111.contigs.RAST.CDS.2803 or ERR2221111.contigs.RAST.CDS.3888 or ERR2221111.contigs.RAST.CDS.1025 or ERR2221111.contigs.RAST.CDS.3262) and (ERR2221111.contigs.RAST.CDS.1866 or ERR2221111.contigs.RAST.CDS.2802 or ERR2221111.contigs.RAST.CDS.3737)

Genes: ERR2221111.contigs.RAST.CDS.1848, ERR2221111.contigs.RAST.CDS.3231, ERR2221111.contigs.RAST.CDS.5625, ERR2221111.contigs.RAST.CDS.5521, ERR2221111.contigs.RAST.CDS.5511, ERR2221111.contigs.RAST.CDS.2345, ERR2221111.contigs.RAST.CDS.2803, ERR2221111.contigs.RAST.CDS.3888, ERR2221111.contigs.RAST.CDS.1025, ERR2221111.contigs.RAST.CDS.3262, ERR2221111.contigs.RAST.CDS.1866, ERR2221111.contigs.RAST.CDS.2802, ERR2221111.contigs.RAST.CDS.3737

Subsystem: Glutamate metabolism